7,8-dihydroneopterin triphosphate biosynthesis in Streptomyces nanshensis

Class: Cofactor biosynthesis. Proteins placed by automatic annotation (unreviewed entries).

Sub-pathway: 7,8-dihydroneopterin triphosphate from GTP
Step 1 of 1: GTP cyclohydrolase I (EC 3.5.4.16). Genes: folE (AN218_04750, A0A1E7LAE2), folE (AN221_36755, A0A1E7LI95)
  GTP + H2O = 7,8-dihydroneopterin 3'-triphosphate + formate + H(+) [RHEA:17473]
